Cadherin signaling - Thermothielavioides terrestris
KEGG pathway ttt04519
Organism: Thermothielavioides terrestris (Eukaryotes > Fungi > Ascomycetes > Sordariomycetes)
Derived from the reference map by orthology, which does not show that the pathway is active here.

Genes:
* THITE_2155778: hypothetical protein [K04393]
* THITE_2111869: hypothetical protein [K04392]
* THITE_2083346: hypothetical protein [K04513]
* THITE_2108621: hypothetical protein [K03083; EC 2.7.11.26]
* THITE_2124026: hypothetical protein [K06685]
* THITE_2106402: hypothetical protein [K07827]
* THITE_2122749: hypothetical protein [K07827]
* THITE_2049821: hypothetical protein [K04371; EC 2.7.11.24]
* THITE_2070056: hypothetical protein [K06630]
* THITE_2171333: hypothetical protein [K06630]
* THITE_2109243: actin-like protein [K17260]
* THITE_2059924: hypothetical protein [K18584]
* THITE_2171303: hypothetical protein [K05757]
* THITE_2112469: hypothetical protein [K05758]
* THITE_2118079: hypothetical protein [K05756]
* THITE_2111430: hypothetical protein [K05755]
* THITE_2113956: hypothetical protein [K06269; EC 3.1.3.16]
* THITE_2119799: hypothetical protein [K06269; EC 3.1.3.16]
* THITE_2082381: hypothetical protein [K04441; EC 2.7.11.24]
* THITE_2121288: hypothetical protein [K10356]
